MapMan bin: Chromatin organisation > DNA methylation > cytosine methylation reader activities > methylation reader (MBD10-11)
Species: Tarenaya hassleriana
Database: MapMan bin assignment (PLAZA 5.0)
Identifier: 12.5.4.3
Parent bin: Chromatin organisation > DNA methylation > cytosine methylation reader activities

Genes assigned to this bin (4):
THA.LOC104812505 THA.LOC104800408 THA.LOC104813565 THA.LOC104818025
